A KEGG organism pathway
Organism: Limnochorda pilosa (Prokaryotes > Bacteria > other Bacillota > Limnochorda)
The steps and any description are KEGG's general ones. This genome's genes are matched to them by orthology.

[Reactions]
* 5-Fluoromuconolactone => 2-Maleylacetate. 5-Fluoromuconolactone + H2O <=> 2-Maleylacetate + Hydrofluoric acid (R08120, EC 3.1.1.45). Catalysed by carboxymethylenebutenolidase: LIP_0906.
* 4-Fluoromuconolactone => 2-Maleylacetate. 4-Fluoromuconolactone + H2O <=> 2-Maleylacetate + Hydrofluoric acid (R08121, EC 3.1.1.45). Catalysed by carboxymethylenebutenolidase: LIP_0906.

The pathway described above: Fluorobenzoate degradation - Limnochorda pilosa
KEGG pathway lpil00364
Class: Metabolism > Xenobiotics biodegradation and metabolism
